L-histidine biosynthesis in Aromatoleum tolulyticum

Class: Amino-acid biosynthesis. Proteins placed by automatic annotation (unreviewed entries).

Sub-pathway: L-histidine from 5-phospho-alpha-D-ribose 1-diphosphate
Step 1 of 9: ATP phosphoribosyltransferase (EC 2.4.2.17). Genes: hisG (SAMN05421829_104309, A0A1N6T327)
  1-(5-phospho-beta-D-ribosyl)-ATP + diphosphate = 5-phospho-alpha-D-ribose 1-diphosphate + ATP [RHEA:18473]
Step 2 of 9: phosphoribosyl-ATP diphosphatase (EC 3.6.1.31). Genes: hisE (SAMN05421829_104301, A0A1N6T2F7)
  1-(5-phospho-beta-D-ribosyl)-ATP + H2O = 1-(5-phospho-beta-D-ribosyl)-5'-AMP + diphosphate + H(+) [RHEA:22828]
Step 3 of 9: phosphoribosyl-AMP cyclohydrolase (EC 3.5.4.19); phosphoribosyl-ATP diphosphatase (EC 3.6.1.31). Genes: hisI (SAMN05421829_104302, A0A1N6T2Q9)
  1-(5-phospho-beta-D-ribosyl)-5'-AMP + H2O = 1-(5-phospho-beta-D-ribosyl)-5-[(5-phospho-beta-D-ribosylamino)methylideneamino]imidazole-4-carboxamide [RHEA:20049]
  1-(5-phospho-beta-D-ribosyl)-ATP + H2O = 1-(5-phospho-beta-D-ribosyl)-5'-AMP + diphosphate + H(+) [RHEA:22828]
Step 4 of 9: 1-(5-phosphoribosyl)-5-[(5-phosphoribosylamino)methylideneamino]imidazole-4-carboxamide isomerase (EC 5.3.1.16). Genes: hisA (SAMN05421829_104304, A0A1N6T2M9)
  1-(5-phospho-beta-D-ribosyl)-5-[(5-phospho-beta-D-ribosylamino)methylideneamino]imidazole-4-carboxamide = 5-[(5-phospho-1-deoxy-D-ribulos-1-ylimino)methylamino]-1-(5-phospho-beta-D-ribosyl)imidazole-4-carboxamide [RHEA:15469]
Step 5 of 9: imidazole glycerol-phosphate synthase (EC 4.3.2.10). Genes: hisF (SAMN05421829_104303, A0A1N6T2T3)
  5-[(5-phospho-1-deoxy-D-ribulos-1-ylimino)methylamino]-1-(5-phospho-beta-D-ribosyl)imidazole-4-carboxamide + L-glutamine = D-erythro-1-(imidazol-4-yl)glycerol 3-phosphate + 5-amino-1-(5-phospho-beta-D-ribosyl)imidazole-4-carboxamide + L-glutamate + H(+) [RHEA:24793]
Step 5 of 9: imidazole glycerol-phosphate synthase (EC 4.3.2.10); glutaminase (EC 3.5.1.2). Genes: hisH (SAMN05421829_104305, A0A1N6T2R1)
  5-[(5-phospho-1-deoxy-D-ribulos-1-ylimino)methylamino]-1-(5-phospho-beta-D-ribosyl)imidazole-4-carboxamide + L-glutamine = D-erythro-1-(imidazol-4-yl)glycerol 3-phosphate + 5-amino-1-(5-phospho-beta-D-ribosyl)imidazole-4-carboxamide + L-glutamate + H(+) [RHEA:24793]
  L-glutamine + H2O = L-glutamate + NH4(+) [RHEA:15889]
Step 6 of 9: imidazoleglycerol-phosphate dehydratase (EC 4.2.1.19). Genes: hisB (SAMN05421829_104306, A0A1N6T2X0)
  D-erythro-1-(imidazol-4-yl)glycerol 3-phosphate = 3-(imidazol-4-yl)-2-oxopropyl phosphate + H2O [RHEA:11040]
Step 7 of 9: histidinol-phosphate transaminase (EC 2.6.1.9). Genes: hisC (SAMN05421829_104307, A0A1N6T316)
  L-histidinol phosphate + 2-oxoglutarate = 3-(imidazol-4-yl)-2-oxopropyl phosphate + L-glutamate [RHEA:23744]
Step 9 of 9: histidinol dehydrogenase (EC 1.1.1.23). Genes: hisD (SAMN05421829_104308, A0A1N6T3G8)
  L-histidinol + 2 NAD(+) + H2O = L-histidine + 2 NADH + 3 H(+) [RHEA:20641]

Not placed at a step:
Other members. Genes: hisZ (SAMN05421829_104236, A0A1N6SVM5)
